Pathway: Other glycan degradation - Gimesia fumaroli
KEGG pathway gfm00511
Organism: Gimesia fumaroli (Prokaryotes > Bacteria > Planctomycetota > Gimesia)
The steps and any description are KEGG's general ones. This genome's genes are matched to them by orthology.
Class: Metabolism > Glycan biosynthesis and metabolism

Genes
* nanB (Enr17x_33230): Sialidase B precursor [K01186; EC 3.2.1.18]
* nedA_1 (Enr17x_25010): Sialidase precursor [K01186; EC 3.2.1.18]
* nedA_2 (Enr17x_27420): Sialidase precursor [K01186; EC 3.2.1.18]
* nedA_3 (Enr17x_32280): Sialidase precursor [K01186; EC 3.2.1.18]
* Enr17x_34240: N(4)-(Beta-N-acetylglucosaminyl)-L-asparaginase precursor [K01444; EC 3.5.1.26]
